Alanine, aspartate and glutamate metabolism - Spirosoma taeanense
KEGG pathway stae00250
Organism: Spirosoma taeanense (Prokaryotes > Bacteria > Bacteroidota > Spirosoma)
The steps and any description are KEGG's general ones. This genome's genes are matched to them by orthology.
Only part of this genome's gene assignments is listed here.
Class: Metabolism > Amino acid metabolism

## Reactions
Succinate semialdehyde => Succinate. Succinate semialdehyde + NAD+ + H2O <=> Succinate + NADH + H+ (R00713, EC 1.2.1.16). Catalysed by succinate-semialdehyde dehydrogenase / glutarate-semialdehyde dehydrogenase: HNV11_03100.
Succinate semialdehyde => Succinate. Succinate semialdehyde + NADP+ + H2O <=> Succinate + NADPH + H+ (R00714, EC 1.2.1.16, 1.2.1.79). Catalysed by succinate-semialdehyde dehydrogenase / glutarate-semialdehyde dehydrogenase: HNV11_03100.
L-Glutamate <=> Ammonia + 2-Oxoglutarate. L-Glutamate + NADP+ + H2O <=> 2-Oxoglutarate + Ammonia + NADPH + H+ (R00248, EC 1.4.1.13). Catalysed by glutamate synthase (NADPH) small chain: HNV11_14555.
L-Glutamine + 2-Oxoglutarate => L-Glutamate. 2 L-Glutamate + NADP+ <=> L-Glutamine + 2-Oxoglutarate + NADPH + H+ (R00114, EC 1.4.1.13). Catalysed by glutamate synthase (NADPH) small chain: HNV11_14555.
L-Glutamate => L-Glutamine. ATP + L-Glutamate + Ammonia <=> ADP + Orthophosphate + L-Glutamine (R00253, EC 6.3.1.2). Catalysed by glutamine synthetase: HNV11_10055, HNV11_10060, HNV11_10630.
L-Glutamine => Ammonia + L-Glutamate. L-Glutamine + H2O <=> L-Glutamate + Ammonia (R00256, EC 3.5.1.2, 6.3.5.5). Catalysed by carbamoyl-phosphate synthase large subunit: carB (HNV11_01470); carbamoyl-phosphate synthase small subunit: carA (HNV11_00490); phosphoribosylformylglycinamidine synthase subunit PurQ / glutaminase: purQ (HNV11_18025).
L-Glutamine => Carbamoyl phosphate. 2 ATP + L-Glutamine + HCO3- + H2O <=> 2 ADP + Orthophosphate + L-Glutamate + Carbamoyl phosphate (R00575, EC 6.3.5.5). Catalysed by carbamoyl-phosphate synthase large subunit: carB; carbamoyl-phosphate synthase small subunit: carA.
2-Oxoglutaramate => 2-Oxoglutarate. 2-Oxoglutaramate + H2O <=> 2-Oxoglutarate + Ammonia (R00269, EC 3.5.1.3). Catalysed by omega-amidase: HNV11_23455.
L-Glutamine => D-Glucosamine 6-phosphate. L-Glutamine + D-Fructose 6-phosphate <=> L-Glutamate + D-Glucosamine 6-phosphate (R00768, EC 2.6.1.16). Catalysed by glutamine---fructose-6-phosphate transaminase (isomerizing): glmS (HNV11_04300).
L-Glutamine => 5-Phosphoribosylamine. 5-Phosphoribosylamine + Diphosphate + L-Glutamate <=> L-Glutamine + 5-Phospho-alpha-D-ribose 1-diphosphate + H2O (R01072, EC 2.4.2.14). Catalysed by amidophosphoribosyltransferase: HNV11_03350.
(S)-1-Pyrroline-5-carboxylate <=> L-Glutamate. (S)-1-Pyrroline-5-carboxylate + NAD+ + 2 H2O <=> L-Glutamate + NADH + H+ (R00707, EC 1.2.1.88). Catalysed by 1-pyrroline-5-carboxylate dehydrogenase: pruA (HNV11_23110).
(S)-1-Pyrroline-5-carboxylate <=> L-Glutamate. (S)-1-Pyrroline-5-carboxylate + NADP+ + 2 H2O <=> L-Glutamate + NADPH + H+ (R00708, EC 1.2.1.88). Catalysed by 1-pyrroline-5-carboxylate dehydrogenase: pruA.
L-Alanine <=> Pyruvate. L-Alanine + 2-Oxoglutarate <=> Pyruvate + L-Glutamate (R00258, EC 2.6.1.2). Catalysed by alanine-synthesizing transaminase: HNV11_14115.
Pyruvate => L-Alanine. L-Alanine + NAD+ + H2O <=> Pyruvate + Ammonia + NADH + H+ (R00396, EC 1.4.1.1). Catalysed by alanine dehydrogenase: HNV11_06185, ald (HNV11_06560).
2-Oxosuccinamate => Oxaloacetate. 2-Oxosuccinamate + H2O <=> Oxaloacetate + Ammonia (R00348, EC 3.5.1.3). Catalysed by omega-amidase: HNV11_23455.
L-Aspartate <=> Oxaloacetate. L-Aspartate + 2-Oxoglutarate <=> Oxaloacetate + L-Glutamate (R00355, EC 2.6.1.1). Catalysed by aspartate aminotransferase: HNV11_01085.
L-Aspartate => Oxaloacetate. L-Aspartate + H2O + Oxygen <=> Oxaloacetate + Ammonia + Hydrogen peroxide (R00357, EC 1.4.3.16). Catalysed by L-aspartate oxidase: nadB (HNV11_00025).
L-Asparagine => L-Aspartate. L-Asparagine + H2O <=> L-Aspartate + Ammonia (R00485, EC 3.5.1.1). Catalysed by L-asparaginase: HNV11_12540; L-asparaginase / beta-aspartyl-peptidase: HNV11_09515.
L-Aspartate => N6-(1,2-Dicarboxyethyl)-AMP. GTP + IMP + L-Aspartate <=> GDP + Orthophosphate + N6-(1,2-Dicarboxyethyl)-AMP (R01135, EC 6.3.4.4). Catalysed by adenylosuccinate synthase: HNV11_09695.
N6-(1,2-Dicarboxyethyl)-AMP => Fumarate. N6-(1,2-Dicarboxyethyl)-AMP <=> Fumarate + AMP (R01083, EC 4.3.2.2). Catalysed by adenylosuccinate lyase: purB (HNV11_00140).
L-Aspartate => N-Carbamoyl-L-aspartate. Carbamoyl phosphate + L-Aspartate <=> Orthophosphate + N-Carbamoyl-L-aspartate (R01397, EC 2.1.3.2). Catalysed by aspartate carbamoyltransferase catalytic subunit: HNV11_04695.
L-Aspartate => N-(L-Arginino)succinate. ATP + L-Citrulline + L-Aspartate <=> AMP + Diphosphate + N-(L-Arginino)succinate (R01954, EC 6.3.4.5). Catalysed by argininosuccinate synthase: HNV11_04995.
N-(L-Arginino)succinate => Fumarate. N-(L-Arginino)succinate <=> Fumarate + L-Arginine (R01086, EC 4.3.2.1). Catalysed by argininosuccinate lyase: argH (HNV11_04870).
